Pseudomonas sp. CBSPCBW29
=========================

Carbohydrate-active enzymes of this genome, by CAZy family (locus or protein name [GenBank protein]).
Taxonomy ID: 3031048
Lineage: cellular organisms; Bacteria; Pseudomonadati; Pseudomonadota; Gammaproteobacteria; Pseudomonadales; Pseudomonadaceae; Pseudomonas; unclassified Pseudomonas
Glycoside Hydrolases (GH) in 36 proteins; GlycosylTransferases (GT) in 34 proteins; Polysaccharide Lyases (PL) in 4 proteins; Carbohydrate Esterases (CE) in 4 proteins; Auxiliary Activitys (AA) in 1 proteins; Carbohydrate-Binding Modules (CBM) in 4 proteins

GH3
  P0D90_28615 (BglX) [WEL87593.1]
  P0D90_33015 [WEL88313.1]
  P0D90_11055 (BglX) [WEL90279.1]
  P0D90_30400 (NagZ) [WEL91458.1]
GH8
  P0D90_15110 [WEL90955.1]
GH13
  P0D90_27455 (TreC) [WEL87402.1]
  P0D90_06910 (TreS) [WEL89588.1]
  P0D90_06870 (fragment) [WEL91502.1]
  P0D90_05475 (TreS) [WEL89349.1]
  P0D90_06915 [WEL89589.1]
GH15
  P0D90_11070 [WEL90282.1]
GH17
  P0D90_12245 [WEL90472.1]
GH17+GT2
  P0D90_27905 [WEL87477.1]
GH19
  P0D90_06510 [WEL89521.1]
  P0D90_15275 [WEL90982.1]
  P0D90_03125 [WEL88975.1]
GH23
  P0D90_27485 (MltF) [WEL87406.1]
  P0D90_30015 [WEL87822.1]
  P0D90_30970 [WEL87983.1]
GH33
  P0D90_04550 [WEL89202.1]
  P0D90_27125 [WEL87345.1]
GH39
  P0D90_11185 [WEL90299.1]
GH73
  P0D90_12770 (FlgJ) [WEL90564.1]
GH77
  P0D90_06850 (MalQ) [WEL89579.1]
GH103
  P0D90_17820 [WEL85821.1]
  P0D90_17860 (MltB) [WEL85826.1]
GH186
  P0D90_23635 [WEL86773.1]
  P0D90_27695 [WEL87442.1]
GHnc
  P0D90_08665 [WEL89891.1]
  P0D90_08045 [WEL89782.1]
  P0D90_04780 [WEL91277.1]
  P0D90_13150 (MltG) [WEL90628.1]
  P0D90_17855 [WEL85825.1]
GT1
  P0D90_07730 (fragment) [WEL89729.1]
GT2
  P0D90_24180 [WEL86859.1]
  P0D90_06890 [WEL89584.1]
  P0D90_05640 (ArnC) [WEL89376.1]
  P0D90_30820 (fragment) [WEL87959.1]
  P0D90_23930 [WEL86817.1]
  P0D90_11165 [WEL90296.1]
  P0D90_16140 (Alg8) [WEL91128.1]
  P0D90_22570 (PgaC) [WEL86598.1]
  P0D90_30825 (fragment) [WEL87960.1]
GT2+GT2+GTnc
  P0D90_21570 [WEL86441.1]
GT4
  P0D90_26725 (fragment) [WEL87275.1]
  P0D90_11190 [WEL90300.1]
  P0D90_24175 [WEL86858.1]
  P0D90_11180 [WEL90298.1]
  P0D90_11195 [WEL90301.1]
  P0D90_26515 [WEL87240.1]
GT5
  P0D90_06840 (GlgA) [WEL89577.1]
GT9
  P0D90_24115 (WaaC) [WEL86848.1]
  P0D90_24110 (WaaF) [WEL86847.1]
GT19
  P0D90_28025 (LpxB) [WEL87498.1]
GT35
  P0D90_23520 [WEL86752.1]
GT51
  P0D90_25805 (MrcB) [WEL87121.1]
  P0D90_23800 [WEL86799.1]
  P0D90_19745 (MtgA) [WEL86134.1]
  P0D90_21550 (PbpC) [WEL86437.1]
GT83
  P0D90_33370 (ArnT) [WEL88372.1]
GT104
  P0D90_31095 (EarP) [WEL88002.1]
GT119
  P0D90_16360 (FtsW) [WEL91367.1]
GT121
  P0D90_24185 [WEL86860.1]
GTnc
  P0D90_02585 [WEL88875.1]
  P0D90_07735 (fragment) [WEL89730.1]
PL1
  P0D90_04585 [WEL89209.1]
PL5
  P0D90_16170 [WEL91131.1]
PL7
  P0D90_19355 [WEL86070.1]
PL14
  P0D90_07745 [WEL89732.1]
CE4
  P0D90_31365 (PuuE) [WEL88048.1]
CE4+GH153
  P0D90_22565 (PgaB) [WEL86597.1]
CE9
  P0D90_27520 (NagA) [WEL87411.1]
CE11
  P0D90_16325 (LpxC) [WEL91157.1]
AA10
  P0D90_02435 [WEL88849.1]
CBM48+GH13
  P0D90_06905 (GlgB) [WEL89587.1]
  P0D90_06845 (TreZ) [WEL89578.1]
CBM50
  P0D90_28115 [WEL91439.1]
  P0D90_24365 [WEL86891.1]